Pyruvate metabolism - Roseomonas sp. FDAARGOS_362
KEGG pathway ros00620
Organism: Roseomonas sp. FDAARGOS_362 (Prokaryotes > Bacteria > Alphaproteobacteria > Roseomonas)
Projected from a reference pathway through KEGG orthologs, so not all of it need apply to this organism.
Class: Metabolism > Carbohydrate metabolism

Pyruvate oxidation, pyruvate => acetyl-CoA (module M00307, complete in this genome)
Step 1: Pyruvate + Thiamin diphosphate => 2-(alpha-Hydroxyethyl)thiamine diphosphate. Pyruvate + Thiamin diphosphate <=> 2-(alpha-Hydroxyethyl)thiamine diphosphate + CO2 (R00014, EC 1.2.4.1). Catalysed by pyruvate dehydrogenase E1 component subunit alpha: pdhA (CTJ15_08410); pyruvate dehydrogenase E1 component subunit beta: CTJ15_08415.
Step 2: 2-(alpha-Hydroxyethyl)thiamine diphosphate + Enzyme N6-(lipoyl)lysine <=> [Dihydrolipoyllysine-residue acetyltransferase] S-acetyldihydrolipoyllysine + Thiamin diphosphate (R03270, EC 1.2.4.1). Catalysed by pyruvate dehydrogenase E1 component subunit alpha: pdhA; pyruvate dehydrogenase E1 component subunit beta: CTJ15_08415.
Step 3: [Dihydrolipoyllysine-residue acetyltransferase] S-acetyldihydrolipoyllysine <=> Acetyl-CoA + Enzyme N6-(dihydrolipoyl)lysine. Acetyl-CoA + Enzyme N6-(dihydrolipoyl)lysine <=> CoA + [Dihydrolipoyllysine-residue acetyltransferase] S-acetyldihydrolipoyllysine (R02569, EC 2.3.1.12). Catalysed by pyruvate dehydrogenase E2 component (dihydrolipoyllysine-residue acetyltransferase): CTJ15_08420.
* Alternative to steps 1-3: Pyruvate => Acetyl-CoA. Pyruvate + CoA + NAD+ <=> Acetyl-CoA + CO2 + NADH + H+ (R00209, EC 1.2.1.104). Catalysed by pyruvate dehydrogenase E1 component subunit alpha: pdhA; pyruvate dehydrogenase E1 component subunit beta: CTJ15_08415; dihydrolipoyl dehydrogenase: lpdA (CTJ15_08435), CTJ15_14665; pyruvate dehydrogenase E2 component (dihydrolipoyllysine-residue acetyltransferase): CTJ15_08420.
Step 4: Enzyme N6-(dihydrolipoyl)lysine <=> Enzyme N6-(lipoyl)lysine. Enzyme N6-(dihydrolipoyl)lysine + NAD+ <=> Enzyme N6-(lipoyl)lysine + NADH + H+ (R07618, EC 1.8.1.4). Catalysed by dihydrolipoyl dehydrogenase: lpdA, CTJ15_14665.

Phosphate acetyltransferase-acetate kinase pathway, acetyl-CoA => acetate (module M00579, complete in this genome)
Step 1: Acetyl-CoA <=> Acetyl phosphate. Acetyl-CoA + Orthophosphate <=> CoA + Acetyl phosphate (R00230, EC 2.3.1.8). Catalysed by phosphate acetyltransferase: CTJ15_17875.
Step 2: Acetyl phosphate <=> Acetate. ATP + Acetate <=> ADP + Acetyl phosphate (R00315, EC 2.7.2.1). Catalysed by acetate kinase: CTJ15_17880.

CAM (Crassulacean acid metabolism), dark (module M00168, complete in this genome)
Step 1: Phosphoenolpyruvate + CO2 => Oxaloacetate. Orthophosphate + Oxaloacetate <=> H2O + Phosphoenolpyruvate + CO2 (R00345, EC 4.1.1.31). Catalysed by phosphoenolpyruvate carboxylase: CTJ15_19400.
Step 2: Oxaloacetate <=> (S)-Malate. (S)-Malate + NAD+ <=> Oxaloacetate + NADH + H+ (R00342, EC 1.1.1.37). Catalysed by malate dehydrogenase: mdh (CTJ15_14730).

CAM (Crassulacean acid metabolism), light (module M00169, complete in this genome)
Step 1: (S)-Malate <=> Pyruvate + CO2. (S)-Malate + NADP+ <=> Pyruvate + CO2 + NADPH + H+ (R00216, EC 1.1.1.40). Catalysed by malate dehydrogenase (oxaloacetate-decarboxylating)(NADP+): CTJ15_11840, CTJ15_15155.
Step 2: Pyruvate <=> Phosphoenolpyruvate. ATP + Pyruvate + Orthophosphate <=> AMP + Phosphoenolpyruvate + Diphosphate (R00206, EC 2.7.9.1). Catalysed by pyruvate, orthophosphate dikinase: CTJ15_05570.

Further reactions
* Phosphoenolpyruvate => Pyruvate. ATP + Pyruvate <=> ADP + Phosphoenolpyruvate (R00200, EC 2.7.1.40). Catalysed by pyruvate kinase: pyk (CTJ15_11025), CTJ15_17190.
* Acetyl phosphate => Acetate. Acetyl phosphate + H2O <=> Acetate + Orthophosphate (R00317, EC 3.6.1.7). Catalysed by acylphosphatase: CTJ15_11770.
* Acetate <=> Acetyl adenylate. ATP + Acetate <=> Diphosphate + Acetyl adenylate (R00316, EC 6.2.1.1). Catalysed by acetyl-CoA synthetase: acs (CTJ15_18885).
* Acetyl adenylate <=> Acetyl-CoA. Acetyl adenylate + CoA <=> AMP + Acetyl-CoA (R00236, EC 6.2.1.1). Catalysed by acetyl-CoA synthetase: acs.
* Acetyl-CoA => Acetoacetyl-CoA. 2 Acetyl-CoA <=> CoA + Acetoacetyl-CoA (R00238, EC 2.3.1.9). Catalysed by acetyl-CoA C-acetyltransferase: CTJ15_00025, CTJ15_18040.
* Acetyl-CoA => (S)-Malate. (S)-Malate + CoA <=> Acetyl-CoA + H2O + Glyoxylate (R00472, EC 2.3.3.9). Catalysed by malate synthase: CTJ15_11280.
* Pyruvate => Acetate. Pyruvate + Ubiquinone + H2O <=> Acetate + Ubiquinol + CO2 (R03145, EC 1.2.5.1). Catalysed by pyruvate dehydrogenase (quinone): CTJ15_12090, CTJ15_14480.
* Acetyl-CoA => Malonyl-CoA. ATP + Acetyl-CoA + HCO3- <=> ADP + Orthophosphate + Malonyl-CoA (R00742, EC 6.4.1.2). Catalysed by acetyl-CoA carboxylase, biotin carboxylase subunit: accC (CTJ15_06185); acetyl-CoA carboxylase carboxyl transferase subunit alpha: CTJ15_04995; acetyl-CoA carboxylase carboxyl transferase subunit beta: CTJ15_15445; acetyl-CoA carboxylase biotin carboxyl carrier protein: accB (CTJ15_06190).
* Acetyl-CoA => alpha-Isopropylmalate. alpha-Isopropylmalate + CoA <=> Acetyl-CoA + 3-Methyl-2-oxobutanoic acid + H2O (R01213, EC 2.3.3.13). Catalysed by 2-isopropylmalate synthase: CTJ15_06265.
* (R)-Lactate => Pyruvate. (R)-Lactate + 2 Ferricytochrome c <=> Pyruvate + 2 Ferrocytochrome c + 2 H+ (R00197, EC 1.1.2.4). Catalysed by D-lactate dehydrogenase (cytochrome): CTJ15_06380, CTJ15_15785.
* (R)-Lactate <=> Pyruvate. (R)-Lactate + NAD+ <=> Pyruvate + NADH + H+ (R00704, EC 1.1.1.28). Catalysed by D-lactate dehydrogenase: CTJ15_16055.
* Oxaloacetate <=> Phosphoenolpyruvate. ATP + Oxaloacetate <=> ADP + Phosphoenolpyruvate + CO2 (R00341, EC 4.1.1.49). Catalysed by phosphoenolpyruvate carboxykinase (ATP): CTJ15_19250.
* Phosphoenolpyruvate => Pyruvate. Nucleoside triphosphate + Pyruvate <=> NDP + Phosphoenolpyruvate (R02320, EC 2.7.1.40). Catalysed by pyruvate kinase: pyk, CTJ15_17190.
* (S)-Malate <=> Fumarate. (S)-Malate <=> Fumarate + H2O (R01082, EC 4.2.1.2). Catalysed by fumarate hydratase, class I: CTJ15_23510; fumarate hydratase, class II: fumC (CTJ15_00500).
* (S)-Lactate => Pyruvate. (S)-Lactate + 2 Ferricytochrome c <=> Pyruvate + 2 Ferrocytochrome c + 2 H+ (R00196, EC 1.1.2.3). Catalysed by L-lactate dehydrogenase (cytochrome): lldD (CTJ15_15865).
* (S)-Lactate <=> Pyruvate. (S)-Lactate + NAD+ <=> Pyruvate + NADH + H+ (R00703, EC 1.1.1.27). Catalysed by L-lactate dehydrogenase: CTJ15_14300.
* Ethanol <=> Acetaldehyde. Ethanol + NADP+ <=> Acetaldehyde + NADPH + H+ (R00746, EC 1.1.1.2). Catalysed by alcohol dehydrogenase (NADP+): CTJ15_20625.
* Acetaldehyde <=> Acetate. Acetaldehyde + NAD+ + H2O <=> Acetate + NADH + H+ (R00710, EC 1.2.1.3). Catalysed by aldehyde dehydrogenase (NAD+): CTJ15_14995.
* Acetaldehyde <=> Acetate. Acetaldehyde + NADP+ + H2O <=> Acetate + NADPH + H+ (R00711, EC 1.2.1.-). Catalysed by aldehyde dehydrogenase: CTJ15_19110.
* Ethanol <=> Acetaldehyde. Ethanol + NAD+ <=> Acetaldehyde + NADH + H+ (R00754, EC 1.1.1.1). Catalysed by S-(hydroxymethyl)glutathione dehydrogenase / alcohol dehydrogenase: CTJ15_10805; alcohol dehydrogenase, propanol-preferring: CTJ15_19115.
* (R)-S-Lactoylglutathione => (R)-Lactate. (R)-S-Lactoylglutathione + H2O <=> Glutathione + (R)-Lactate (R01736, EC 3.1.2.6). Catalysed by hydroxyacylglutathione hydrolase: CTJ15_11330, gloB (CTJ15_18030).
* (R)-Lactaldehyde <=> Methylglyoxal. (R)-Lactaldehyde + NAD+ <=> Methylglyoxal + NADH + H+ (R02527, EC 1.1.1.79). Catalysed by glyoxylate/hydroxypyruvate reductase: CTJ15_07295, CTJ15_10435, CTJ15_13270.
* (R)-S-Lactoylglutathione <=> Methylglyoxal. (R)-S-Lactoylglutathione <=> Glutathione + Methylglyoxal (R02530, EC 4.4.1.5). Catalysed by lactoylglutathione lyase: gloA (CTJ15_08290), CTJ15_22815.

Compounds on the reference map, across all species
Pyruvate; Acetyl-CoA; Acetate; Oxaloacetate; Succinate; Formate; Thiamin diphosphate; Phosphoenolpyruvate; Malonyl-CoA; Acetaldehyde; Fumarate; (S)-Malate; (S)-Lactate; Acetyl phosphate; (R)-Lactate; Acetoacetyl-CoA; (S)-Lactaldehyde; Ethanol; Methylglyoxal; (R)-Lactaldehyde; (R)-2-Hydroxybutane-1,2,4-tricarboxylate; (R)-2-Ethylmalate; alpha-Isopropylmalate; Acetylenedicarboxylate; (R)-S-Lactoylglutathione; 2-Hydroxyethylenedicarboxylate; 2-(alpha-Hydroxyethyl)thiamine diphosphate; Acetyl adenylate; 2-Propylmalate; Enzyme N6-(lipoyl)lysine; Enzyme N6-(dihydrolipoyl)lysine; [Dihydrolipoyllysine-residue acetyltransferase] S-acetyldihydrolipoyllysine

Modules complete in this genome
* Phosphate acetyltransferase-acetate kinase pathway, acetyl-CoA => acetate (M00579)
* CAM (Crassulacean acid metabolism), dark (M00168)
* Pyruvate oxidation, pyruvate => acetyl-CoA (M00307)
* CAM (Crassulacean acid metabolism), light (M00169)

Related pathways
* Glycolysis / Gluconeogenesis; Citrate cycle (TCA cycle); Fatty acid biosynthesis; Alanine, aspartate and glutamate metabolism; Glycine, serine and threonine metabolism; Valine, leucine and isoleucine biosynthesis; Lysine biosynthesis; Glyoxylate and dicarboxylate metabolism; Propanoate metabolism; Butanoate metabolism; Nicotinate and nicotinamide metabolism
